# Citrate cycle (TCA cycle) - Cajanus cajan (pigeon pea)
KEGG pathway ccaj00020
Organism: Cajanus cajan (pigeon pea) (Eukaryotes > Plants > Eudicots > Pea family)
Projected from a reference pathway through KEGG orthologs, so not all of it need apply to this organism.
Class: Metabolism > Carbohydrate metabolism

The citrate cycle (TCA cycle, Krebs cycle) is an important aerobic pathway for the final steps of the oxidation of carbohydrates and fatty acids. The cycle starts with acetyl-CoA, the activated form of acetate, derived from glycolysis and pyruvate oxidation for carbohydrates and from beta oxidation of fatty acids. The two-carbon acetyl group in acetyl-CoA is transferred to the four-carbon compound of oxaloacetate to form the six-carbon compound of citrate. In a series of reactions two carbons in citrate are oxidized to CO2 and the reaction pathway supplies NADH for use in the oxidative phosphorylation and other metabolic processes. The pathway also supplies important precursor metabolites including 2-oxoglutarate. At the end of the cycle the remaining four-carbon part is transformed back to oxaloacetate. According to the genome sequence data, many organisms seem to lack genes for the full cycle, but contain genes for specific segments.

[Citrate cycle (TCA cycle, Krebs cycle) (module M00009, complete in this genome)]
(1) Acetyl-CoA + Oxaloacetate <=> Citrate. Citrate + CoA <=> Acetyl-CoA + H2O + Oxaloacetate (R00351, EC 2.3.3.1). Catalysed by citrate synthase: 109788936, ATCS (109806129), 109814674.
(2) Citrate <=> Isocitrate. Citrate <=> cis-Aconitate + H2O (R01325, EC 4.2.1.3). Catalysed by aconitate hydratase: ACO1 (109800138), 109814233, 109817391. Then: Isocitrate <=> cis-Aconitate + H2O (R01900, EC 4.2.1.3). Catalysed by aconitate hydratase: ACO1, 109814233, 109817391. Alternatively: Citrate <=> Isocitrate (R01324, EC 4.2.1.3). Catalysed by aconitate hydratase: ACO1, 109814233, 109817391.
(3) Isocitrate => 2-Oxoglutarate. Isocitrate + NADP+ <=> Oxalosuccinate + NADPH + H+ (R01899, EC 1.1.1.42). Catalysed by isocitrate dehydrogenase: 109792495, 109807897, CICDH (109814168). Then: Oxalosuccinate <=> 2-Oxoglutarate + CO2 (R00268, EC 1.1.1.42). Catalysed by isocitrate dehydrogenase: 109792495, 109807897, CICDH. Alternatively: Isocitrate + NADP+ <=> 2-Oxoglutarate + CO2 + NADPH + H+ (R00267, EC 1.1.1.42). Catalysed by isocitrate dehydrogenase: 109792495, 109807897, CICDH. Alternatively: Isocitrate + NAD+ <=> 2-Oxoglutarate + CO2 + NADH + H+ (R00709, EC 1.1.1.41). Catalysed by isocitrate dehydrogenase (NAD+): 109800145, IDH-V (109800726), 109815389, 109819281.
(4) 2-Oxoglutarate + Enzyme N6-(lipoyl)lysine => [Dihydrolipoyllysine-residue succinyltransferase] S-succinyldihydrolipoyllysine. 2-Oxoglutarate + Thiamin diphosphate <=> 3-Carboxy-1-hydroxypropyl-ThPP + CO2 (R00621, EC 1.2.4.2). Catalysed by 2-oxoglutarate dehydrogenase E1 component: 109812391, 109815916. Then: 3-Carboxy-1-hydroxypropyl-ThPP + Enzyme N6-(lipoyl)lysine <=> [Dihydrolipoyllysine-residue succinyltransferase] S-succinyldihydrolipoyllysine + Thiamin diphosphate (R03316, EC 1.2.4.2). Catalysed by 2-oxoglutarate dehydrogenase E1 component: 109812391, 109815916. Alternatively: 2-Oxoglutarate + Enzyme N6-(lipoyl)lysine <=> [Dihydrolipoyllysine-residue succinyltransferase] S-succinyldihydrolipoyllysine + CO2 (R01700, EC 1.2.4.2). Catalysed by 2-oxoglutarate dehydrogenase E1 component: 109812391, 109815916.
(5) [Dihydrolipoyllysine-residue succinyltransferase] S-succinyldihydrolipoyllysine <=> Succinyl-CoA + Enzyme N6-(dihydrolipoyl)lysine. Succinyl-CoA + Enzyme N6-(dihydrolipoyl)lysine <=> CoA + [Dihydrolipoyllysine-residue succinyltransferase] S-succinyldihydrolipoyllysine (R02570, EC 2.3.1.61). Catalysed by 2-oxoglutarate dehydrogenase E2 component (dihydrolipoamide succinyltransferase): 109818236.
(6) Enzyme N6-(dihydrolipoyl)lysine <=> Enzyme N6-(lipoyl)lysine. Enzyme N6-(dihydrolipoyl)lysine + NAD+ <=> Enzyme N6-(lipoyl)lysine + NADH + H+ (R07618, EC 1.8.1.4). Catalysed by dihydrolipoyl dehydrogenase: 109793046, LPD1 (109808086), 109811008.
(7) Succinyl-CoA <=> Succinate. GTP + Succinate + CoA <=> GDP + Orthophosphate + Succinyl-CoA (R00432, EC 6.2.1.4). Catalysed by succinyl-CoA synthetase alpha subunit: 109797466; succinyl-CoA synthetase beta subunit: 109795414. Alternatively: ITP + Succinate + CoA <=> IDP + Orthophosphate + Succinyl-CoA (R00727, EC 6.2.1.4). Catalysed by succinyl-CoA synthetase alpha subunit: 109797466; succinyl-CoA synthetase beta subunit: 109795414.
(8) Succinate <=> Fumarate. Quinone + Succinate <=> Hydroquinone + Fumarate (R02164, EC 1.3.5.1). Catalysed by succinate dehydrogenase (ubiquinone) flavoprotein subunit: 109800821, 109810493; succinate dehydrogenase (ubiquinone) iron-sulfur subunit: 109812842; succinate dehydrogenase (ubiquinone) cytochrome b560 subunit: 109814241; succinate dehydrogenase (ubiquinone) subunit 4: SDH4 (109815179).
(9) Fumarate <=> (S)-Malate. (S)-Malate <=> Fumarate + H2O (R01082, EC 4.2.1.2). Catalysed by fumarate hydratase, class II: 109789635.
(10) (S)-Malate <=> Oxaloacetate. (S)-Malate + NAD+ <=> Oxaloacetate + NADH + H+ (R00342, EC 1.1.1.37). Catalysed by malate dehydrogenase: 109788860, 109805010; malate dehydrogenase: 109801047, MMDH1 (109805832), MDH (109809274), 109809827.

[Pyruvate oxidation, pyruvate => acetyl-CoA (module M00307, complete in this genome)]
(1) Pyruvate + Thiamin diphosphate => 2-(alpha-Hydroxyethyl)thiamine diphosphate. Pyruvate + Thiamin diphosphate <=> 2-(alpha-Hydroxyethyl)thiamine diphosphate + CO2 (R00014, EC 1.2.4.1). Catalysed by pyruvate dehydrogenase E1 component subunit alpha: 109790789, 109798020, 109801411, 109809069; pyruvate dehydrogenase E1 component subunit beta: 109789741, MAB1 (109802409), 109815293.
(2) 2-(alpha-Hydroxyethyl)thiamine diphosphate + Enzyme N6-(lipoyl)lysine <=> [Dihydrolipoyllysine-residue acetyltransferase] S-acetyldihydrolipoyllysine + Thiamin diphosphate (R03270, EC 1.2.4.1). Catalysed by pyruvate dehydrogenase E1 component subunit alpha: 109790789, 109798020, 109801411, 109809069; pyruvate dehydrogenase E1 component subunit beta: 109789741, MAB1, 109815293.
(3) [Dihydrolipoyllysine-residue acetyltransferase] S-acetyldihydrolipoyllysine <=> Acetyl-CoA + Enzyme N6-(dihydrolipoyl)lysine. Acetyl-CoA + Enzyme N6-(dihydrolipoyl)lysine <=> CoA + [Dihydrolipoyllysine-residue acetyltransferase] S-acetyldihydrolipoyllysine (R02569, EC 2.3.1.12). Catalysed by pyruvate dehydrogenase E2 component (dihydrolipoyllysine-residue acetyltransferase): LTA3 (109789441), EMB3003 (109792863), LTA2 (109797986), 109802837.
  Alternative to steps 1-3: Pyruvate => Acetyl-CoA. Pyruvate + CoA + NAD+ <=> Acetyl-CoA + CO2 + NADH + H+ (R00209, EC 1.2.1.104). Catalysed by pyruvate dehydrogenase E1 component subunit alpha: 109790789, 109798020, 109801411, 109809069; pyruvate dehydrogenase E1 component subunit beta: 109789741, MAB1, 109815293; dihydrolipoyl dehydrogenase: 109793046, LPD1, 109811008; pyruvate dehydrogenase E2 component (dihydrolipoyllysine-residue acetyltransferase): LTA3, EMB3003, LTA2, 109802837.
(4) Enzyme N6-(dihydrolipoyl)lysine <=> Enzyme N6-(lipoyl)lysine. Reaction R07618 (109793046, LPD1, 109811008), as in step 6 of module M00009.

[Further reactions]
  Acetyl-CoA + Oxaloacetate <=> Citrate. ATP + Citrate + CoA <=> ADP + Orthophosphate + Acetyl-CoA + Oxaloacetate (R00352, EC 2.3.3.8). Catalysed by ATP citrate (pro-S)-lyase: ACLB-1 (109788001), ACLA-3 (109796743), 109800662, 109808012, 109816808.
  Oxaloacetate => Phosphoenolpyruvate. ATP + Oxaloacetate <=> ADP + Phosphoenolpyruvate + CO2 (R00341, EC 4.1.1.49). Catalysed by phosphoenolpyruvate carboxykinase (ATP): PCK1 (109801060), 109806401.

[Compounds on the reference map, across all species]
Pyruvate; Acetyl-CoA; 2-Oxoglutarate; Oxaloacetate; Succinate; Thiamin diphosphate; Phosphoenolpyruvate; Succinyl-CoA; Fumarate; (S)-Malate; Citrate; Isocitrate; cis-Aconitate; 2-(alpha-Hydroxyethyl)thiamine diphosphate; Oxalosuccinate; 3-Carboxy-1-hydroxypropyl-ThPP; Enzyme N6-(lipoyl)lysine; Enzyme N6-(dihydrolipoyl)lysine; [Dihydrolipoyllysine-residue succinyltransferase] S-succinyldihydrolipoyllysine; [Dihydrolipoyllysine-residue acetyltransferase] S-acetyldihydrolipoyllysine

[Modules complete in this genome]
  Citrate cycle, first carbon oxidation, oxaloacetate => 2-oxoglutarate (M00010)
  Citrate cycle, second carbon oxidation, 2-oxoglutarate => oxaloacetate (M00011)
  Gluconeogenesis, oxaloacetate => fructose-6P (M00003)
  Citrate cycle (TCA cycle, Krebs cycle) (M00009)
  Pyruvate oxidation, pyruvate => acetyl-CoA (M00307)

[Related pathways]
  Glycolysis / Gluconeogenesis; Ascorbate and aldarate metabolism; Fatty acid biosynthesis; Fatty acid elongation; Fatty acid degradation; Oxidative phosphorylation; Arginine biosynthesis; Alanine, aspartate and glutamate metabolism; Valine, leucine and isoleucine degradation; Tyrosine metabolism; D-Amino acid metabolism; Glyoxylate and dicarboxylate metabolism
